Bostr.25219s0065 targets
Boechera stricta, PlantRegMap

Method: promoter scan with the factor's binding motif, no further support

Genes with the motif in their promoter (591):
Bostr.23794s0308 Bostr.4779s0001 Bostr.5325s0027 Bostr.6864s0147 Bostr.22252s0126 Bostr.19424s0633 Bostr.10064s0010 Bostr.6864s0026 Bostr.26833s0620 Bostr.10089s0002 Bostr.13175s0080 Bostr.19424s0342 Bostr.19424s0650 Bostr.25463s0151 Bostr.26527s0447 Bostr.10040s0171 Bostr.6300s0001 Bostr.19424s0928 Bostr.28243s0043 Bostr.10689s0105 Bostr.25570s0006 Bostr.6758s0010 Bostr.0556s0041 Bostr.13129s0384 Bostr.2392s0056
Bostr.28794s0028 Bostr.19424s0334 Bostr.7200s0175 Bostr.26833s0175 Bostr.22252s0286 Bostr.7867s0143 Bostr.19424s0400 Bostr.6864s0101 Bostr.0568s0501 Bostr.2021s0111 Bostr.0568s0205 Bostr.27895s0112 Bostr.7867s0026 Bostr.13671s0320 Bostr.28243s0060 Bostr.0556s0312 Bostr.30275s0015 Bostr.3877s0007 Bostr.2570s0267 Bostr.10689s0095 Bostr.25570s0005 Bostr.25993s0571 Bostr.19424s0457 Bostr.13671s0206 Bostr.26326s0069
Bostr.4825s0013 Bostr.6864s0150 Bostr.7903s0019 Bostr.10273s0472 Bostr.29223s0092 Bostr.7867s1222 Bostr.18473s0278 Bostr.0556s0218 Bostr.5325s0043 Bostr.16335s0071 Bostr.10199s0105 Bostr.20129s0254 Bostr.26833s0109 Bostr.30275s0181 Bostr.7867s0744 Bostr.13944s0001 Bostr.0597s0103 Bostr.4824s0044 Bostr.25494s0016 Bostr.7867s1048 Bostr.18473s0295 Bostr.19424s0953 Bostr.14770s0001 Bostr.29223s0157 Bostr.26833s0167
Bostr.0568s0065 Bostr.10689s0064 Bostr.3359s0176 Bostr.14419s0033 Bostr.30275s0454 Bostr.7867s1362 Bostr.18351s0133 Bostr.25219s0243 Bostr.26326s0025 Bostr.15697s0452 Bostr.19424s0659 Bostr.29827s0264 Bostr.2570s0315 Bostr.0568s0015 Bostr.0568s0567 Bostr.0556s0585 Bostr.7867s0195 Bostr.10273s0280 Bostr.26675s0162 Bostr.26833s0349 Bostr.10273s0272 Bostr.7867s0492 Bostr.20903s0182 Bostr.22157s0094 Bostr.19424s0010
Bostr.30057s0017 Bostr.27895s0005 Bostr.19424s0182 Bostr.13208s0004 Bostr.2570s0021 Bostr.10064s0045 Bostr.0124s0054 Bostr.5055s0001 Bostr.20129s0358 Bostr.27991s0058 Bostr.20129s0460 Bostr.7867s0817 Bostr.22252s0249 Bostr.15697s0118 Bostr.6251s0155 Bostr.20129s0359 Bostr.29044s0078 Bostr.7867s1456 Bostr.19424s1148 Bostr.12722s0006 Bostr.29505s0031 Bostr.7128s0704 Bostr.19424s1098 Bostr.7128s0629 Bostr.25993s0389
Bostr.7867s0919 Bostr.26833s0631 Bostr.22252s0010 Bostr.10199s0132 Bostr.28243s0032 Bostr.0697s0073 Bostr.25219s0516 Bostr.7867s0269 Bostr.19424s0344 Bostr.24513s0204 Bostr.6251s0118 Bostr.20505s0158 Bostr.1040s0073 Bostr.3359s0119 Bostr.23794s0243 Bostr.29223s0016 Bostr.3640s0163 Bostr.7867s1006 Bostr.12302s0135 Bostr.25219s0029 Bostr.26527s0168 Bostr.3148s0014 Bostr.22252s0244 Bostr.6251s0139 Bostr.29223s0072
Bostr.20055s0020 Bostr.18351s0249 Bostr.7305s0014 Bostr.27895s0088 Bostr.0556s0714 Bostr.29827s0196 Bostr.9638s0034 Bostr.2983s0010 Bostr.22252s0184 Bostr.3640s0063 Bostr.25542s0063 Bostr.26527s0016 Bostr.28243s0056 Bostr.13158s0330 Bostr.23794s0680 Bostr.13158s0343 Bostr.19424s0228 Bostr.8819s0174 Bostr.5224s0015 Bostr.30275s0226 Bostr.2128s0026 Bostr.13671s0153 Bostr.30275s0434 Bostr.25993s0130 Bostr.18473s0251
Bostr.6864s0058 Bostr.26833s0784 Bostr.20505s0045 Bostr.18351s0245 Bostr.0568s0297 Bostr.7867s1463 Bostr.20129s0025 Bostr.2570s0110 Bostr.19424s0015 Bostr.2021s0030 Bostr.0556s0465 Bostr.9600s0047 Bostr.15654s0071 Bostr.7867s1444 Bostr.2902s0304 Bostr.15774s0311 Bostr.7903s0094 Bostr.25463s0378 Bostr.7903s0026 Bostr.26675s0273 Bostr.1460s0031 Bostr.26833s0166 Bostr.27991s0044 Bostr.23794s0841 Bostr.0597s0115
Bostr.0597s0166 Bostr.13158s0276 Bostr.5763s0066 Bostr.30275s0014 Bostr.25219s0005 Bostr.13158s0310 Bostr.20129s0500 Bostr.7200s0138 Bostr.19046s0071 Bostr.4825s0021 Bostr.25463s0347 Bostr.30275s0011 Bostr.6864s0148 Bostr.16335s0072 Bostr.25993s0313 Bostr.12659s0075 Bostr.16335s0070 Bostr.0568s0076 Bostr.10089s0032 Bostr.25463s0059 Bostr.28625s0292 Bostr.13671s0363 Bostr.17775s0032 Bostr.30057s0026 Bostr.23794s0658
Bostr.10273s0091 Bostr.7903s0086 Bostr.8819s0175 Bostr.24513s0005 Bostr.29827s0278 Bostr.19424s0421 Bostr.7867s0595 Bostr.28625s0189 Bostr.26833s0542 Bostr.19424s0341 Bostr.7867s0629 Bostr.7128s0499 Bostr.25993s0092 Bostr.18351s0257 Bostr.20903s0122 Bostr.10199s0130 Bostr.26959s0381 Bostr.14881s0011 Bostr.10040s0170 Bostr.1460s0152 Bostr.13129s0106 Bostr.29344s0005 Bostr.13404s0007 Bostr.7867s1085 Bostr.13671s0323
Bostr.25219s0290 Bostr.17775s0011 Bostr.7867s1250 Bostr.7128s0011 Bostr.7867s1016 Bostr.10273s0368 Bostr.13129s0225 Bostr.25993s0266 Bostr.15774s0303 Bostr.0568s0519 Bostr.26527s0417 Bostr.26527s0431 Bostr.5224s0014 Bostr.5776s0003 Bostr.15774s0035 Bostr.0697s0147 Bostr.16335s0081 Bostr.10689s0044 Bostr.30275s0224 Bostr.29827s0183 Bostr.15774s0150 Bostr.2902s0104 Bostr.10273s0314 Bostr.25542s0210 Bostr.13129s0348
Bostr.7867s0110 Bostr.10273s0034 Bostr.22252s0233 Bostr.2128s0167 Bostr.15697s0248 Bostr.20129s0280 Bostr.2902s0144 Bostr.11793s0048 Bostr.13129s0226 Bostr.23794s0638 Bostr.19424s0413 Bostr.9638s0072 Bostr.7867s0456 Bostr.26833s0040 Bostr.13158s0345 Bostr.25463s0381 Bostr.10199s0123 Bostr.3148s0129 Bostr.24513s0120 Bostr.0941s0001 Bostr.10040s0318 Bostr.2618s0043 Bostr.26959s0178 Bostr.7200s0172 Bostr.22157s0041
Bostr.10089s0001 Bostr.29505s0033 Bostr.29223s0158 Bostr.25993s0512 Bostr.7867s1371 Bostr.17584s0013 Bostr.26959s0382 Bostr.15697s0180 Bostr.6251s0167 Bostr.1460s0056 Bostr.1040s0040 Bostr.17584s0017 Bostr.28625s0213 Bostr.18351s0362 Bostr.15774s0235 Bostr.19424s0187 Bostr.4825s0002 Bostr.19424s0835 Bostr.7867s1475 Bostr.13175s0043 Bostr.7305s0088 Bostr.13158s0323 Bostr.15697s0460 Bostr.28625s0279 Bostr.25542s0194
Bostr.26959s0233 Bostr.26833s0716 Bostr.7867s0134 Bostr.25993s0432 Bostr.9017s0021 Bostr.13671s0022 Bostr.13129s0491 Bostr.10273s0473 Bostr.7867s0428 Bostr.0556s0624 Bostr.23794s0809 Bostr.25993s0328 Bostr.25375s0035 Bostr.7867s0464 Bostr.5022s0064 Bostr.0597s0119 Bostr.3148s0153 Bostr.10273s0355 Bostr.12659s0011 Bostr.2983s0090 Bostr.2983s0013 Bostr.25542s0211 Bostr.10273s0080 Bostr.2902s0261 Bostr.28625s0293
Bostr.7128s0295 Bostr.7867s1532 Bostr.7867s0845 Bostr.15697s0223 Bostr.0597s0154 Bostr.10199s0011 Bostr.18473s0197 Bostr.10199s0127 Bostr.20129s0117 Bostr.25463s0379 Bostr.0568s0566 Bostr.26326s0027 Bostr.20129s0041 Bostr.7867s0592 Bostr.30275s0464 Bostr.7867s0125 Bostr.29223s0076 Bostr.20129s0425 Bostr.13208s0002 Bostr.16335s0015 Bostr.22252s0027 Bostr.17016s0002 Bostr.7867s1499 Bostr.29223s0058 Bostr.3148s0096
Bostr.9017s0011 Bostr.3359s0014 Bostr.4824s0045 Bostr.13158s0342 Bostr.20129s0258 Bostr.0597s0116 Bostr.19416s0004 Bostr.20903s0010 Bostr.22252s0053 Bostr.15697s0254 Bostr.29827s0286 Bostr.10689s0063 Bostr.10273s0466 Bostr.13129s0505 Bostr.1460s0141 Bostr.2983s0083 Bostr.7128s0559 Bostr.19424s0456 Bostr.26527s0020 Bostr.10089s0035 Bostr.7867s0511 Bostr.19424s0955 Bostr.20505s0087 Bostr.26959s0412 Bostr.25494s0045
Bostr.10689s0057 Bostr.26675s0070 Bostr.7867s1277 Bostr.6251s0051 Bostr.2570s0287 Bostr.18351s0165 Bostr.2983s0082 Bostr.9017s0008 Bostr.25219s0189 Bostr.10273s0175 Bostr.26527s0103 Bostr.7128s0289 Bostr.3148s0172 Bostr.9638s0103 Bostr.28243s0070 Bostr.15697s0140 Bostr.15774s0140 Bostr.18351s0167 Bostr.10089s0036 Bostr.10199s0150 Bostr.25463s0056 Bostr.3359s0158 Bostr.15774s0121 Bostr.7867s0029 Bostr.26833s0041
Bostr.23794s0810 Bostr.7867s0130 Bostr.3288s0206 Bostr.25219s0393 Bostr.24340s0019 Bostr.27895s0158 Bostr.26675s0120 Bostr.1460s0153 Bostr.5325s0082 Bostr.0221s0001 Bostr.6864s0160 Bostr.21132s0008 Bostr.7128s0515 Bostr.3288s0178 Bostr.3148s0274 Bostr.27991s0034 Bostr.26326s0075 Bostr.26675s0293 Bostr.26959s0064 Bostr.8819s0038 Bostr.20505s0088 Bostr.26326s0011 Bostr.7867s0382 Bostr.7903s0083 Bostr.15697s0342
Bostr.20055s0041 Bostr.3359s0046 Bostr.0568s0025 Bostr.2570s0089 Bostr.13158s0124 Bostr.7200s0192 Bostr.10199s0012 Bostr.25219s0501 Bostr.19424s0839 Bostr.25542s0142 Bostr.7867s1568 Bostr.2618s0044 Bostr.8169s0021 Bostr.7128s0681 Bostr.13404s0068 Bostr.23794s0043 Bostr.26833s0180 Bostr.24399s0068 Bostr.22252s0082 Bostr.7867s0970 Bostr.13839s0002 Bostr.7305s0043 Bostr.29044s0060 Bostr.10273s0206 Bostr.28625s0032
Bostr.29246s0018 Bostr.12659s0346 Bostr.25219s0481 Bostr.2983s0005 Bostr.22685s0006 Bostr.22252s0285 Bostr.10273s0023 Bostr.25219s0111 Bostr.27991s0146 Bostr.25993s0259 Bostr.6251s0164 Bostr.7200s0118 Bostr.19427s0006 Bostr.2570s0112 Bostr.27991s0153 Bostr.0597s0140 Bostr.12302s0132 Bostr.7128s0156 Bostr.23794s0298 Bostr.20129s0165 Bostr.23794s0062 Bostr.29223s0053 Bostr.29223s0095 Bostr.1040s0027 Bostr.12659s0374
Bostr.9638s0013 Bostr.26527s0106 Bostr.13671s0416 Bostr.6864s0015 Bostr.20129s0063 Bostr.7867s0229 Bostr.26527s0419 Bostr.26527s0407 Bostr.20129s0057 Bostr.0697s0004 Bostr.5763s0017 Bostr.3279s0034 Bostr.6758s0008 Bostr.26833s0848 Bostr.27991s0192 Bostr.23794s0231 Bostr.25993s0496 Bostr.10273s0122 Bostr.0597s0146 Bostr.19424s0424 Bostr.15774s0136 Bostr.7128s0566 Bostr.19412s0006 Bostr.25542s0070 Bostr.13129s0127
Bostr.26527s0142 Bostr.19424s0936 Bostr.15697s0208 Bostr.10689s0094 Bostr.26675s0130 Bostr.30275s0285 Bostr.7128s0568 Bostr.25463s0015 Bostr.19424s0408 Bostr.23327s0001 Bostr.10199s0112 Bostr.28625s0296 Bostr.6251s0138 Bostr.13129s0499 Bostr.10064s0002 Bostr.26527s0216 Bostr.15774s0282 Bostr.24513s0037 Bostr.13404s0039 Bostr.2128s0144 Bostr.7200s0195 Bostr.2570s0034 Bostr.7867s0165 Bostr.5325s0017 Bostr.26959s0049
Bostr.0556s0219 Bostr.13158s0318 Bostr.27991s0194 Bostr.7200s0030 Bostr.18473s0086 Bostr.12302s0059 Bostr.3359s0161 Bostr.23794s0278 Bostr.18473s0206 Bostr.30275s0127 Bostr.11711s0001 Bostr.26959s0066 Bostr.25993s0525 Bostr.29981s0002 Bostr.0556s0278 Bostr.20129s0376 Bostr.20129s0509 Bostr.7867s0785 Bostr.23794s0629 Bostr.10040s0021 Bostr.0556s0175 Bostr.25219s0228 Bostr.6864s0229 Bostr.27895s0072 Bostr.26675s0160
Bostr.26675s0417 Bostr.19424s0899 Bostr.5763s0058 Bostr.25219s0136 Bostr.6864s0281 Bostr.27991s0213 Bostr.29246s0034 Bostr.2983s0177 Bostr.13129s0107 Bostr.13208s0001 Bostr.13404s0023 Bostr.20129s0508 Bostr.15774s0223 Bostr.10273s0205 Bostr.7867s0705 Bostr.26675s0119
